A KEGG organism pathway
Organism: Streptomyces tirandamycinicus (Prokaryotes > Bacteria > Actinomycetota > Streptomyces)
Genes are placed on KEGG's reference pathway by orthology. The organism may not use every step.

[Reactions]
- Dolichyl phosphate D-mannose + [Protein]-L-serine => (Man)1 (Ser/Thr)1. Dolichyl phosphate D-mannose + [Protein]-L-serine <=> Dolichyl phosphate + G13027 (R07620, EC 2.4.1.109). Catalysed by dolichyl-phosphate-mannose-protein mannosyltransferase: DDW44_12200.

This pathway is Mannose type O-glycan biosynthesis - Streptomyces tirandamycinicus.
KEGG pathway stir00515
Class: Metabolism > Glycan biosynthesis and metabolism
